Target: Alox5
Organism: Rattus norvegicus (translated from human by orthology)
Evidence: text mining, prediction, high-throughput screens or automatic expansion of pathway diagrams; not curated as such by hand
Identifier: F1LMM5

Text-mined or predicted regulation:
1. Prkacb acts on Alox5 [NetworKIN; PMID 17570479]
2. Stk4 acts on Alox5 [REACH, Sparser; PMID 34515499]
3. A0A8I6A803 induces transcription of Alox5 [ExTRI; PMID 15305379, 7706239]
4. Rara induces transcription of Alox5 [ExTRI; PMID 24130502]
5. Sp3 induces transcription of Alox5 [ExTRI; PMID 17894944]
6. Zfp263 induces transcription of Alox5 [ExTRI, PAZAR, DoRothEA confidence D; PMID 15009643]
7. Transcription factors without a cited paper, each regulates transcription of Alox5: A0A0G2K331, Sox6 [ReMap, DoRothEA confidence D]; A0A8I5ZMQ8, E2f4, Fos, Foxa1, Hnf4a, Prdm14, Tal1 [PAZAR, DoRothEA confidence D]; Spi1 [ARACNe-GTEx, PAZAR, DoRothEA confidence D]